Carbohydrate-active enzymes of one genome, by CAZy family (locus or protein name [GenBank protein]).
Glycoside Hydrolases (GH) in 55 proteins; GlycosylTransferases (GT) in 45 proteins; Carbohydrate Esterases (CE) in 6 proteins; Carbohydrate-Binding Modules (CBM) in 9 proteins

GH1 (3): C1A20_06940 [AUS40613.1]; C1A20_26150 [AUS40549.1]; C1A20_05800 [AUS36986.2]
GH2 (3): C1A20_04600 [AUS36778.1]; C1A20_19990 (LacZ) [AUS39489.1]; C1A20_13255 [AUS38302.1]
GH3 (2): C1A20_10320 [AUS37804.1]; C1A20_15970 [AUS38769.1]
GH4 (2): C1A20_12625 [AUS38185.1]; C1A20_24000 [AUS40178.1]
GH8 (2): C1A20_02150 (fragment) [AUS36335.1]; C1A20_26580 [AWX42382.1]
GH13 (4): C1A20_01915 [AUS36294.1]; C1A20_23300 (TreC) [AUS40054.1]; C1A20_14590 [AUS38535.1]; C1A20_11530 [AUS37993.1]
GH23 (4): C1A20_07830 [AUS37346.1]; C1A20_22530 [AUS39930.1]; C1A20_15290 [AUS38654.1]; C1A20_05475 [AUS36925.1]
GH23+CBM50+CBM50 (1): C1A20_21345 [AUS39714.1]
GH24 (2): C1A20_15725 [AUS38725.1]; C1A20_07335 [AUS37265.1]
GH25 (1): C1A20_10465 [AUS37829.1]
GH31 (2): C1A20_25335 [AUS40412.1]; C1A20_01445 [AUS36206.1]
GH32 (2): C1A20_04855 [AUS36815.1]; C1A20_08840 [AUS37530.1]
GH36 (1): C1A20_04865 [AUS36817.1]
GH37 (2): C1A20_15270 (TreA) [AUS38650.1]; C1A20_02220 (TreF) [AUS36348.1]
GH38 (1): C1A20_17975 [AUS39132.1]
GH42 (1): C1A20_04730 [AUS36798.1]
GH53 (1): C1A20_04725 [AUS36797.1]
GH63 (1): C1A20_04580 [AUS36774.1]
GH65 (1): C1A20_14555 [AUS38529.1]
GH73 (1): C1A20_16105 (FlgJ) [AUS38795.1]
GH77 (1): C1A20_02770 [AUS36448.1]
GH102 (1): C1A20_06380 [AUS37087.1]
GH103 (1): C1A20_07015 [AUS37208.1]
GH104 (2): C1A20_20910 [AUS39635.1]; C1A20_09030 [AUS37565.1]
GH186 (2): C1A20_16270 (MdoG) [AUS40700.1]; C1A20_14130 [AUS38455.1]
GHnc (6): C1A20_01920 [AUS36295.1]; C1A20_06125 [AUS37044.1]; C1A20_00565 [AUS36048.1]; C1A20_11185 [AUS37943.2]; C1A20_00940 [AUS36154.2]; C1A20_16020 (YceG) [AUS38779.1]
GT2 (11): C1A20_19895 [AUS39475.1]; C1A20_10740 [AUS37869.1]; C1A20_01655 [AUS36246.1]; C1A20_02140 (BcsA) [AUS36333.1]; C1A20_16265 [AUS38826.1]; C1A20_09640 [AUS37677.1]; C1A20_00260 [AUS35995.1]; C1A20_10735 [AUS37868.1]; C1A20_10730 [AUS37867.1]; C1A20_16410 (PgaC) [AUS38849.1]; C1A20_26600 (BcsA) [AWX42386.1]
GT4 (7): C1A20_01595 [AUS36234.1]; C1A20_10805 [AUS37881.1]; C1A20_01580 [AUS36231.1]; C1A20_18845 [AUS40720.1]; C1A20_18860 [AUS39284.1]; C1A20_01620 [AUS36239.1]; C1A20_18840 [AUS39281.1]
GT5 (1): C1A20_02710 [AUS36436.1]
GT8 (3): C1A20_01605 [AUS36236.1]; C1A20_01600 [AUS36235.1]; C1A20_01590 [AUS36233.1]
GT9 (3): C1A20_01575 [AUS36230.1]; C1A20_01635 [AUS36242.1]; C1A20_01630 [AUS36241.1]
GT19 (1): C1A20_21495 [AUS39737.1]
GT20 (1): C1A20_11720 [AUS38023.1]
GT26 (1): C1A20_25775 [AUS40485.1]
GT28 (1): C1A20_22000 (MurG) [AUS39831.1]
GT30 (1): C1A20_01570 [AUS36229.1]
GT35 (2): C1A20_02715 [AUS36437.1]; C1A20_02765 [AUS36447.1]
GT51 (4): C1A20_03930 [AUS36658.1]; C1A20_21670 (MrcB) [AUS39771.1]; C1A20_02890 [AUS36470.1]; C1A20_08030 [AUS37385.1]
GT56 (1): C1A20_25785 [AUS40487.1]
GT73 (1): C1A20_01615 [AUS36238.1]
GT83 (1): C1A20_09625 [AUS37674.1]
GT119 (2): C1A20_18470 (MrdB) [AUS39214.1]; C1A20_22005 (FtsW) [AUS39832.1]
GT120 (1): C1A20_25780 (WzyE) [AUS40486.1]
GT121 (1): C1A20_01625 (RfaL) [AUS36240.1]
GTnc (1): C1A20_10755 [AUS37872.1]
GTnc+GTnc (1): C1A20_18830 [AUS39280.1]
CE4+GH153 (1): C1A20_16405 (PgaB) [AUS38848.1]
CE8 (1): C1A20_17750 [AUS39096.1]
CE9 (2): C1A20_18270 [AUS39182.1]; C1A20_04285 (NagA) [AUS36724.1]
CE11 (1): C1A20_21970 (LpxC) [AUS39825.1]
CEnc (1): C1A20_22900 [AUS39993.1]
CBM5+CBM5+CBM5+CBM5+CBM5+GH18 (1): C1A20_03205 [AUS36530.1]
CBM34+GH13 (1): C1A20_19685 (MalZ) [AUS39436.2]
CBM48+GH13 (2): C1A20_02695 [AUS36433.1]; C1A20_02700 [AUS36434.1]
CBM50 (4): C1A20_05990 [AUS37023.1]; C1A20_11920 [AUS38059.1]; C1A20_07195 [AUS37239.1]; C1A20_06775 [AUS37164.1]

The entry described above is Escherichia coli SCEC020023.